One subsystem of AGORA2 Lactobacillus rhamnosus ERR1203919, a genome-scale metabolic model of Lactobacillus rhamnosus ERR1203919, version 2.01: 3 reactions and 7 genes.
Reactions are grouped by the subsystem they have in other AGORA2 strains.

- 2-Hydroxyhepta-2-4-dienedioate <=> 2-Oxohept-3-ene-1,7-dioate in the cytoplasm. 2-hydroxyhepta-2,4-diene-1,7-dioate isomerase (EC 4.1.1.68), encoded by ERR1203919.contigs.RAST.CDS.2343.
- proton + L-tyrosine => Carbon dioxide + Tyramine in the cytoplasm. L-Tyrosine Carboxy-Lyase (EC 4.1.1.25, 4.1.1.28), no gene assigned.
- 2-Oxoglutarate + L-tyrosine <=> 3-(4-hydroxyphenyl)pyruvate + L-glutamate in the cytoplasm. Tyrosine Transaminase (EC 2.6.1.1, 2.6.1.5, 2.6.1.57, 2.6.1.9), encoded by ERR1203919.contigs.RAST.CDS.2402 or ERR1203919.contigs.RAST.CDS.2936 or ERR1203919.contigs.RAST.CDS.429 or ERR1203919.contigs.RAST.CDS.17 or (unknown gene and (ERR1203919.contigs.RAST.CDS.2355 or ERR1203919.contigs.RAST.CDS.2344)).

Genes: ERR1203919.contigs.RAST.CDS.2343, ERR1203919.contigs.RAST.CDS.2402, ERR1203919.contigs.RAST.CDS.2936, ERR1203919.contigs.RAST.CDS.429, ERR1203919.contigs.RAST.CDS.17, ERR1203919.contigs.RAST.CDS.2355, ERR1203919.contigs.RAST.CDS.2344

Subsystem: Tyrosine metabolism